Clusters of the STRING functional association network
Organism: Bos taurus
Each line gives the genes, then the name.

MOGS, IMMP2L, RPN1, SPCS2, STT3A, SEC62, STT3B, TUSC3, KRTCAP2, SEC11A, SEC11C, SPCS3, OXSR1, SEC63, SSR3, DAD1, MLEC, SSR4, DDOST, TMEM258, LOC539818, OSTC, LOC781197, MAGT1, ENSBTAP00000056945, RPN2, ENSBTAP00000060871, LOC100138302, IMMP1L, SSR2, ENSBTAP00000068438, ENSBTAP00000070144, SPCS1, SSR1, LOC112445784, ENSBTAP00000074396 -> Oligosaccharyltransferase complex, and Signal peptide processing
MOGS, RPN1, STT3A, SEC62, STT3B, TUSC3, KRTCAP2, OXSR1, SEC63, SSR3, DAD1, MLEC, SSR4, DDOST, TMEM258, LOC539818, OSTC, MAGT1, ENSBTAP00000056945, RPN2, ENSBTAP00000060871, LOC100138302, SSR2, ENSBTAP00000068438, ENSBTAP00000070144, SSR1, LOC112445784, ENSBTAP00000074396 -> Oligosaccharyltransferase complex, and Translocon-associated protein (TRAP), alpha subunit
MOGS, RPN1, STT3A, STT3B, TUSC3, KRTCAP2, SSR3, DAD1, MLEC, SSR4, DDOST, TMEM258, LOC539818, OSTC, MAGT1, ENSBTAP00000056945, RPN2, ENSBTAP00000060871, LOC100138302, SSR2, ENSBTAP00000070144, SSR1 -> Oligosaccharyltransferase complex, and Translocon-associated protein (TRAP), alpha subunit
MOGS, RPN1, STT3A, STT3B, TUSC3, KRTCAP2, DAD1, MLEC, DDOST, TMEM258, LOC539818, OSTC, MAGT1, ENSBTAP00000056945, RPN2, ENSBTAP00000070144 -> Oligosaccharyltransferase complex
MOGS, RPN1, STT3A, STT3B, TUSC3, DAD1, DDOST, LOC539818, MAGT1, RPN2 -> Oligosaccharyltransferase complex
RPN1, STT3B, DAD1, DDOST, RPN2 -> Oligosaccharyltransferase complex
SSR3, SSR4, ENSBTAP00000060871, SSR2, SSR1 -> Translocon-associated protein (TRAP), alpha subunit, and SRP-dependent cotranslational protein targeting to membrane
SEC62, OXSR1, SEC63, ENSBTAP00000068438, LOC112445784 -> Serine/threonine-protein kinase OSR1/WNK, CCT domain, and Endoplasmic reticulum Sec complex
SPCS2, SEC11A, SEC11C, SPCS3, SPCS1 -> Signal peptidase complex
ALG1, ALG2, LOC107132045, ALG11, ALG5, ALG13, ALG3, ALG10, ALG6, ALG8, ALG9, RFT1, ALG12, ALG14 -> Oligosaccharide-lipid intermediate biosynthetic process, and Synthesis of dolichyl-phosphate-glucose
ALG1, ALG2, LOC107132045, ALG11, ALG13, RFT1, ALG14 -> Oligosaccharide-lipid intermediate biosynthetic process
ALG5, ALG3, ALG6, ALG8, ALG12 -> Glycosyl transferase, ALG6/ALG8, and alpha-1,6-mannosyltransferase activity
EMC3, EMC4, EMC7, EMC2, EMC8, EMC6, MMGT1, EMC9, EMC10, EMC1 -> Protein insertion into ER membrane by stop-transfer membrane-anchor sequence
EMC3, EMC4, EMC2, EMC6, EMC1 -> Protein insertion into ER membrane by stop-transfer membrane-anchor sequence
MPDU1, TMEM165, PIGM, GPLD1, PIGG, PIGV, PIGU, SAMD10, PIGZ, PIGB, PIGS, PIGL, G1K1P6_BOVIN, GPAA1, PIGF, PIGT, PIGQ, PIGN, PIGH, FAM76A, PGAP1, PIGY, ARV1, PIGC, PGAP3, PIGK, PIGW, E1B8W6_BOVIN, PIGO, TMEM246, ENSBTAP00000059838, LOC787311, PIGA, PGAP2, PIGP, LOC529823, UNC50 -> GPI anchor metabolic process, and FAM76 protein
MPDU1, PIGM, GPLD1, PIGG, PIGV, PIGU, PIGB, PIGS, PIGL, G1K1P6_BOVIN, GPAA1, PIGF, PIGT, PIGQ, PIGN, PIGH, FAM76A, PGAP1, PIGY, ARV1, PIGC, PGAP3, PIGK, PIGW, E1B8W6_BOVIN, PIGO, ENSBTAP00000059838, PIGA, PGAP2, PIGP -> GPI anchor metabolic process
PIGM, GPLD1, PIGG, PIGV, PIGU, PIGB, PIGS, PIGL, G1K1P6_BOVIN, GPAA1, PIGF, PIGT, PIGQ, PIGN, PIGH, PGAP1, PIGY, PIGC, PGAP3, PIGK, PIGW, PIGO, PIGA, PGAP2, PIGP -> Glycosylphosphatidylinositol (GPI)-anchor biosynthesis
PIGM, GPLD1, PIGV, PIGB, PIGL, G1K1P6_BOVIN, PIGQ, PIGN, PIGH, PIGY, PIGC, PGAP3, PIGW, PIGA, PGAP2, PIGP -> GPI-anchor biosynthesis, and glycosylphosphatidylinositol-N-acetylglucosaminyltransferase (GPI-GnT) complex
PIGM, PIGV, PIGB, PIGQ, PIGN, PIGH, PIGY, PIGC, PIGA, PIGP -> Synthesis of glycosylphosphatidylinositol (GPI), and Trm112-like
PIGQ, PIGH, PIGC, PIGA, PIGP -> glycosylphosphatidylinositol-N-acetylglucosaminyltransferase (GPI-GnT) complex
CTNNBL1, CWC15, BCAS2, CDC5L, PLRG1 -> Prp19 complex
PIGU, PIGS, GPAA1, PIGT, PIGK -> GPI-anchor transamidase complex
NIPA1, RMDN3, SPART, RTN2, PDZD8, STARD3, AP5Z1, FA2H, DDHD2, ATL1, SYNJ2BP, VAPB, ZNF619, OSBP, BCAP31, ZFYVE26, F1N0K7_BOVIN, RTN3, ATL3, RETREG1, RMDN2, SPAST, RTN1, F1MQI0_BOVIN, REEP3, REEP5, REEP2, ATL2, TEX264, ENSBTAP00000058824, ZNF621, ENSBTAP00000059597, CDIP1, MOSPD2, ENSBTAP00000063440, PACS2, VAPA, SPG11, REEP1, LNPK, ENSBTAP00000067530, MOSPD1, DDHD1, ZFYVE27, CCPG1, LOC132345653, SPG21 -> Mixed, incl. Endoplasmic reticulum tubular network, and MSP (Major sperm protein) domain
NIPA1, SPART, RTN2, AP5Z1, FA2H, DDHD2, ATL1, ZFYVE26, F1N0K7_BOVIN, RTN3, ATL3, RETREG1, SPAST, RTN1, REEP3, REEP5, REEP2, ATL2, TEX264, SPG11, REEP1, LNPK, DDHD1, CCPG1, SPG21 -> Mixed, incl. Endoplasmic reticulum tubular network organization, and DDHD domain
RTN2, ATL1, RTN3, ATL3, RETREG1, SPAST, RTN1, REEP3, REEP2, ATL2, TEX264, REEP1, CCPG1 -> Mixed, incl. Endoplasmic reticulum tubular network organization, and Spindle disassembly
RTN2, ATL1, SPAST, REEP2, ATL2, REEP1 -> Endoplasmic reticulum tubular network organization, and Spindle disassembly
RTN3, ATL3, RETREG1, TEX264, CCPG1 -> Mixed, incl. Reticulophagy receptor 1/3, and Regulation of Rho guanyl-nucleotide exchange factor activity
NIPA1, SPART, AP5Z1, ZFYVE26, SPG11, SPG21 -> Mixed, incl. Phagosome maturation involved in apoptotic cell clearance, and Collateral sprouting in absence of injury
RMDN3, PDZD8, STARD3, SYNJ2BP, VAPB, ZNF619, OSBP, BCAP31, RMDN2, F1MQI0_BOVIN, ENSBTAP00000058824, ZNF621, ENSBTAP00000059597, CDIP1, MOSPD2, ENSBTAP00000063440, PACS2, VAPA, ENSBTAP00000067530, MOSPD1, ZFYVE27, LOC132345653 -> Mixed, incl. MSP (Major sperm protein) domain, and Endoplasmic reticulum-endosome membrane contact site
RMDN3, PDZD8, STARD3, SYNJ2BP, VAPB, OSBP, BCAP31, RMDN2, ENSBTAP00000058824, CDIP1, MOSPD2, PACS2, VAPA, ENSBTAP00000067530, MOSPD1, ZFYVE27, LOC132345653 -> Mixed, incl. MSP (Major sperm protein) domain, and MENTAL domain
PDZD8, STARD3, VAPB, OSBP, ENSBTAP00000058824, MOSPD2, VAPA, ENSBTAP00000067530, MOSPD1, ZFYVE27, LOC132345653 -> MSP (Major sperm protein) domain, and MENTAL domain
PDZD8, STARD3, VAPB, OSBP, VAPA, ZFYVE27 -> Mixed, incl. Vesicle-associated membrane-protein-associated protein, and MENTAL domain
SYF2, SLU7, DHX38, CDC40, CWC22 -> Mixed, incl. mRNA 3-splice site recognition, and Initiation factor eIF-4 gamma, MA3
ZNF619, F1MQI0_BOVIN, ZNF621, ENSBTAP00000059597, ENSBTAP00000063440 -> Oxysterol-binding protein, and Endoplasmic reticulum-endosome membrane contact site
ESYT3, CSRNP2, C17H22orf31, MBLAC2, HECTD3, KIAA2013, DHRS7, PLSCR2, ESYT1, GPR89A, ZBTB39, NAV3, ESYT2, OSBPL8, SCAMP2 -> Mixed, incl. Synaptotagmin, SMP domain, and Phosphatidylserine transfer activity
MBLAC2, KIAA2013, GPR89A, OSBPL8, SCAMP2 -> Mixed, incl. Phosphatidylserine transfer activity, and myristoyl-CoA hydrolase activity
ESYT3, CSRNP2, ESYT1, ZBTB39, NAV3, ESYT2 -> Synaptotagmin, SMP domain, and Cysteine/serine-rich nuclear protein N-terminus
SND1, HEG1, RRBP1, CCDC102A, KTN1, MTDH, HDLBP -> Mixed, incl. Ribosome receptor lysine/proline rich, and Lymph circulation
MMD, TXLNG, STARD6, CREG1, ATAD3A, STARD5, SNX19, ACBD3, TTPAL, WC1, STARD13, STAR, LOC513767, LOC528282, KRT6C, PIRT, STARD4, SAPCD2, PCTP, NXPE2, STARD7, CYP17A1, NDRG3, LOC781298, ZDHHC21, TSPO, CHL1, MEGF6, STARD9, STARD8, IGSF9B, STARD10 -> Mixed, incl. START domain, and PXA domain
MMD, STARD6, ATAD3A, ACBD3, WC1, STARD13, STAR, LOC513767, LOC528282, KRT6C, PIRT, STARD4, SAPCD2, PCTP, NXPE2, STARD7, CYP17A1, LOC781298, TSPO, CHL1, STARD9, STARD8, IGSF9B, STARD10 -> Mixed, incl. START domain, and Golgi-dynamics membrane-trafficking
